superpathway of guanosine nucleotides degradation (plants)

Organism: Beta vulgaris subsp. vulgaris
Source: SugarbeetCyc enzyme list, placed on PMN pathways by enzyme name (computationally predicted pathway/genome database)

Identifier: PWY-6595
Pathway class: Guanosine Nucleotide Degradation
Part of: purine nucleotides degradation I (plants)
Sub-pathways: guanosine nucleotides degradation II; guanosine nucleotides degradation I
Linked pathways: urate -> urate conversion to allantoin I
Evidence in the reference record: curator inference

Summary (from the reference record of this pathway):
In most plants, purine nucleotides are completely degraded to CO2 and ammonia via the ureides (S)-(+)-allantoin and allantoate. This degradation proceeds via the intermediates xanthine and urate. The initial step of GMP degradation is the conversion of GMP to guanosine, which can be degraded to xanthine in two ways (via guanine or xanthosine) depending on the order in which a deaminase and a nucleosidase act. Studies in tea leaves and cultured Catharanthus roseus cells showed that guanosine deaminase activity was much higher than that of guanine deaminase. It indicates the degradation pathway of GMP via xanthosine is likely to be the major route in this plant. However, the guanosine deaminase enzymatic activity has not been reported from other sources. Regardless of the exact steps leading to its formation, xanthine is converted to urate by xanthine dehydrogenase [PMID 14726515], and the latter is converted to (S)-(+)-allantoin as described in urate conversion to allantoin I. The plant pathway is very similar to that found in mammals. However, mammals do not have the enzyme guanosine deaminase (EC 3.5.4.15) [PMID 14725335] (see purine nucleotides degradation II (aerobic)).

Steps:
[guanosine nucleotides degradation II]
1. GMP + H2O => guanosine + phosphate (EC 3.1.3.5; RXN-7609)
   no enzyme is linked to this step in the database
2. guanosine + H2O => D-ribofuranose + guanine (EC 3.2.2.1; RXN0-366)
   no enzyme is linked to this step in the database
3. H+ + H2O + guanine => xanthine + ammonium (EC 3.5.4.3; GUANINE-DEAMINASE-RXN)
   enzyme: guanine deaminase, encoded by BV4_082340_EEUZ, BV4_082350_QHTU, BV4_082360_ZZXZ
4. xanthine + NAD+ + H2O <=> urate + NADH + H+ (EC 1.17.1.4; RXN0-901)
   enzyme: xanthine:NAD+ oxidoreductase, encoded by BV4_072500_MHCR, BV4_073560_YEGI, BV_014400_KTYZ, BV_026610_NPGH
[guanosine nucleotides degradation I]
5. H+ + H2O + guanosine => ammonium + xanthosine (EC 3.5.4.15; GUANOSINE-DEAMINASE-RXN)
   no enzyme is linked to this step in the database
   follows step 1
6. xanthosine + H2O => D-ribofuranose + xanthine (EC 3.2.2.1; RXN0-363)
   no enzyme is linked to this step in the database

Genes (7): BV4_082340_EEUZ, BV4_082350_QHTU, BV4_082360_ZZXZ, BV4_072500_MHCR, BV4_073560_YEGI, BV_014400_KTYZ, BV_026610_NPGH
